Pathway: Glutathione metabolism - Franconibacter pulveris
KEGG pathway fpul00480
Organism: Franconibacter pulveris (Prokaryotes > Bacteria > Enterobacteria > Franconibacter)
Genes are placed on KEGG's reference pathway by orthology. The organism may not use every step.
Class: Metabolism > Metabolism of other amino acids

Reactions
5-Oxoproline => L-Glutamate. ATP + 5-Oxoproline + 2 H2O <=> ADP + Orthophosphate + L-Glutamate (R00251, EC 3.5.2.9). Catalysed by 5-oxoprolinase (ATP-hydrolysing) subunit A: pxpA (ACBV55_06275); 5-oxoprolinase (ATP-hydrolysing) subunit B: pxpB (ACBV55_06265); 5-oxoprolinase (ATP-hydrolysing) subunit C: pxpC (ACBV55_06270).
Glutathione => Cys-Gly + L-Glutamate. Glutathione + H2O <=> Cys-Gly + L-Glutamate (R00494, EC 3.4.19.13). Catalysed by gamma-glutamyltranspeptidase / glutathione hydrolase: ggt (ACBV55_21365).
Glutathione + L-Amino acid => (5-L-Glutamyl)-L-amino acid + Cys-Gly. Glutathione + L-Amino acid <=> Cys-Gly + (5-L-Glutamyl)-L-amino acid (R01262, EC 2.3.2.2). Catalysed by gamma-glutamyltranspeptidase / glutathione hydrolase: ggt.
R-S-Glutathione => R-S-Cysteinylglycine + L-Glutamate. R-S-Glutathione + H2O <=> R-S-Cysteinylglycine + L-Glutamate (R03916, EC 2.3.2.2). Catalysed by gamma-glutamyltranspeptidase / glutathione hydrolase: ggt.
Glutathione <=> Cys-Gly + 5-Oxoproline (R11861, EC 4.3.2.7). Catalysed by glutathione-specific gamma-glutamylcyclotransferase: ACBV55_09620.

Modules complete in this genome
Glutathione biosynthesis, glutamate => glutathione (M00118)
